A KEGG organism pathway
Organism: Brucella ovis (Prokaryotes > Bacteria > Alphaproteobacteria > Brucella)
Genes are placed on KEGG's reference pathway by orthology. The organism may not use every step.

Reaction sequence 1:
1. Pimeloyl-[acyl-carrier protein] => 8-Amino-7-oxononanoate. Pimeloyl-[acyl-carrier protein] + L-Alanine <=> 8-Amino-7-oxononanoate + Acyl-carrier protein + CO2 (R10124, EC 2.3.1.47). Catalysed by 8-amino-7-oxononanoate synthase: bioF (BOV_A0429).
2. New starting compound: Pimeloyl-CoA => 8-Amino-7-oxononanoate. Pimeloyl-CoA + L-Alanine <=> 8-Amino-7-oxononanoate + CoA + CO2 (R03210, EC 2.3.1.47). Catalysed by 8-amino-7-oxononanoate synthase: bioF.
3. 8-Amino-7-oxononanoate => 7,8-Diaminononanoate. S-Adenosyl-L-methionine + 8-Amino-7-oxononanoate <=> S-Adenosyl-4-methylthio-2-oxobutanoate + 7,8-Diaminononanoate (R03231, EC 2.6.1.62). Catalysed by adenosylmethionine---8-amino-7-oxononanoate aminotransferase: bioA (BOV_A0427).
4. 7,8-Diaminononanoate => Dethiobiotin. ATP + 7,8-Diaminononanoate + CO2 <=> ADP + Orthophosphate + Dethiobiotin (R03182, EC 6.3.3.3). Catalysed by dethiobiotin synthetase: bioD (BOV_A0428).
5. Dethiobiotin => Biotin. Dethiobiotin + Sulfur donor + 2 S-Adenosyl-L-methionine + 2 e- + 2 H+ <=> Biotin + 2 L-Methionine + 2 5'-Deoxyadenosine (R01078, EC 2.8.1.6). Catalysed by biotin synthase: bioB (BOV_A0430).

Reaction sequence 2 (genes listed for only part of it):
1. Malonyl-[acyl-carrier protein] => Malonyl-[acp] methyl ester. Reaction R09543. No gene is listed for this step.
2. Malonyl-[acp] methyl ester => 3-Ketoglutaryl-[acp] methyl ester. Malonyl-[acp] methyl ester + Malonyl-[acyl-carrier protein] <=> 3-Ketoglutaryl-[acp] methyl ester + CO2 + Acyl-carrier protein (R10115, EC 2.3.1.179, 2.3.1.41). Catalysed by 3-oxoacyl-[acyl-carrier-protein] synthase I: fabB (BOV_2084); 3-oxoacyl-[acyl-carrier-protein] synthase II: BOV_0845, BOV_0846, fabF (BOV_0465).
3. 3-Ketoglutaryl-[acp] methyl ester => 3-Hydroxyglutaryl-[acp] methyl ester. 3-Ketoglutaryl-[acp] methyl ester + NADPH + H+ <=> 3-Hydroxyglutaryl-[acp] methyl ester + NADP+ (R10116, EC 1.1.1.100). Catalysed by 3-oxoacyl-[acyl-carrier protein] reductase: BOV_A0339, BOV_A0727, BOV_A0955, fabG (BOV_0463), BOV_A0027.
4. 3-Hydroxyglutaryl-[acp] methyl ester => Enoylglutaryl-[acp] methyl ester. 3-Hydroxyglutaryl-[acp] methyl ester <=> Enoylglutaryl-[acp] methyl ester + H2O (R10117, EC 4.2.1.59). Catalysed by 3-hydroxyacyl-[acyl-carrier-protein] dehydratase: fabZ (BOV_1110).
5. Enoylglutaryl-[acp] methyl ester => Glutaryl-[acp] methyl ester. Enoylglutaryl-[acp] methyl ester + NADPH + H+ <=> Glutaryl-[acp] methyl ester + NADP+ (R10118, EC 1.3.1.10). Catalysed by enoyl-[acyl-carrier protein] reductase I: fabI-1 (BOV_0428), fabI-2 (BOV_2083).
6. Glutaryl-[acp] methyl ester => 3-Ketopimeloyl-[acp] methyl ester. Glutaryl-[acp] methyl ester + Malonyl-[acyl-carrier protein] <=> 3-Ketopimeloyl-[acp] methyl ester + CO2 + Acyl-carrier protein (R10119, EC 2.3.1.179, 2.3.1.41). Catalysed by 3-oxoacyl-[acyl-carrier-protein] synthase I: fabB; 3-oxoacyl-[acyl-carrier-protein] synthase II: BOV_0845, BOV_0846, fabF.
7. 3-Ketopimeloyl-[acp] methyl ester => 3-Hydroxypimeloyl-[acp] methyl ester. 3-Ketopimeloyl-[acp] methyl ester + NADPH + H+ <=> 3-Hydroxypimeloyl-[acp] methyl ester + NADP+ (R10120, EC 1.1.1.100). Catalysed by 3-oxoacyl-[acyl-carrier protein] reductase: BOV_A0339, BOV_A0727, BOV_A0955, fabG, BOV_A0027.
8. 3-Hydroxypimeloyl-[acp] methyl ester => Enoylpimeloyl-[acp] methyl ester. 3-Hydroxypimeloyl-[acp] methyl ester <=> Enoylpimeloyl-[acp] methyl ester + H2O (R10121, EC 4.2.1.59). Catalysed by 3-hydroxyacyl-[acyl-carrier-protein] dehydratase: fabZ.
9. Enoylpimeloyl-[acp] methyl ester => Pimeloyl-[acyl-carrier protein] methyl ester. Enoylpimeloyl-[acp] methyl ester + NADPH + H+ <=> Pimeloyl-[acyl-carrier protein] methyl ester + NADP+ (R10122, EC 1.3.1.10). Catalysed by enoyl-[acyl-carrier protein] reductase I: fabI-1, fabI-2.
10. Pimeloyl-[acyl-carrier protein] methyl ester => Pimeloyl-[acyl-carrier protein]. Reaction R09725. No gene is listed for this step.

Further reactions:
- 8-Amino-7-(carboxyamino)nonanoate => Dethiobiotin. 8-Amino-7-(carboxyamino)nonanoate + ATP <=> Dethiobiotin + ADP + Orthophosphate (R12934, EC 6.3.3.3). Catalysed by dethiobiotin synthetase: bioD.
- Biotin => Biotinyl-5'-AMP. ATP + Biotin <=> Diphosphate + Biotinyl-5'-AMP (R01074, EC 6.3.4.15). Catalysed by BirA family transcriptional regulator, biotin operon repressor / biotin---[acetyl-CoA-carboxylase] ligase: BOV_0811.
- Biotinyl-5'-AMP => Holo-[carboxylase]. Biotinyl-5'-AMP + Apo-[carboxylase] <=> AMP + Holo-[carboxylase] (R05145, EC 6.3.4.15). Catalysed by BirA family transcriptional regulator, biotin operon repressor / biotin---[acetyl-CoA-carboxylase] ligase: BOV_0811.

Compounds on the reference map, across all species:
L-Lysine; Urea; Biotin; Acyl-[acyl-carrier protein]; 7,8-Diaminononanoate; Pimeloyl-CoA; 8-Amino-7-oxononanoate; Malonyl-[acyl-carrier protein]; Biotinyl-CoA; Dethiobiotin; Pimelate; Biocytin; Biotinyl-5'-AMP; Holo-[carboxylase]; Malonyl-[acp] methyl ester; Pimeloyl-[acyl-carrier protein]; Pimeloyl-[acyl-carrier protein] methyl ester; 3-Ketoglutaryl-[acp] methyl ester; 3-Hydroxyglutaryl-[acp] methyl ester; Enoylglutaryl-[acp] methyl ester; Glutaryl-[acp] methyl ester; 3-Ketopimeloyl-[acp] methyl ester; 3-Hydroxypimeloyl-[acp] methyl ester; Enoylpimeloyl-[acp] methyl ester; Bisnorbiotin; Tetranorbiotin; Biotin sulfoxide; Biotin sulfone

Name of this pathway: Biotin metabolism - Brucella ovis
KEGG pathway bov00780
Class: Metabolism > Metabolism of cofactors and vitamins

Biotin (vitamin H or vitamin B7) is the essential cofactor of biotin-dependent carboxylases, such as pyruvate carboxylase and acetyl-CoA carboxylase. Mammals cannot synthesize biotin, while in bacteria, fungi, and plants it is synthesized from pimelate thioester through different pathways. In E. coli and many organisms, pimelate thioester is derived from malonyl-ACP. The pathway starts with the methylation to malonyl-ACP methyl ester, followed by the fatty acid chain elongation cycle to form pimeloyl-ACP methyl ester, which is then demethylated to form pimeloyl-ACP. Pimeloyl-ACP is converted to biotin through the final four steps in the biotin bicyclic ring assembly, which are conserved among biotin-producing organisms. In B. subtilis, biotin is derived from pimeloyl-ACP formed by oxidative cleavage of long-chain acyl-ACPs. Some bacteria synthesize biotin from pimeloyl-CoA derived from pimelate. Biotin is covalently attached to biotin-dependent carboxylase by biotin protein ligase, also known as holocarboxylase synthase in mammals, to form an active holocarboxylase. After degradation of the biotinylated carboxylase into biocytin, it is further degraded by biotinidase to release free biotin, which is recycled in holocarboxylase synthesis. Biotin is catabolized by beta-oxidation of the valeric acid side chain or oxidation of sulfur in the heterocyclic ring.

Modules complete in this genome:
- Biotin biosynthesis, pimeloyl-ACP/CoA => biotin (M00123)
